Glutathione biosynthesis in Hypsibius exemplaris

Class: Sulfur metabolism. Proteins placed by automatic annotation (unreviewed entries).

Sub-pathway: glutathione from L-cysteine and L-glutamate
Step 1 of 2: glutamate--cysteine ligase (EC 6.3.2.2). Genes: BV898_08392 (A0A1W0WQH5), BV898_08395 (A0A1W0WQH6)
  L-cysteine + L-glutamate + ATP = gamma-L-glutamyl-L-cysteine + ADP + phosphate + H(+) [RHEA:13285]
Step 2 of 2: glutathione synthase (EC 6.3.2.3). Genes: BV898_12292 (A0A1W0WE22), BV898_05261 (A0A1W0WZN2), BV898_04060 (A0A1W0X2W1)
  gamma-L-glutamyl-L-cysteine + glycine + ATP = glutathione + ADP + phosphate + H(+) [RHEA:13557]

Not placed at a step:
Other members. Genes: BV898_12892 (A0A1W0WCJ1)
